A6IJ82
Organism: Rattus norvegicus (translated from human by orthology)
Evidence: text mining, prediction, high-throughput screens or automatic expansion of pathway diagrams; not curated as such by hand
Identifier: A6IJ82

Text-mined or predicted regulation:
Fos (Protein c-Fos) regulates transcription of A6IJ82 [PAZAR, DoRothEA confidence D; PMID 20139302]
Transcription factors without a cited paper, each regulates transcription of A6IJ82: A6KC47, E2f4, Esr1, Ets1, Foxa1, Hnf4a, Prdm14, Tfap2c [PAZAR, DoRothEA confidence D]; Cebpz, Esr2, Irf2, Irf3 [ReMap, DoRothEA confidence D]; Nfya, Nfyb, Sp1 [ENCODE-proximal]